EMBL GEMs Sphingobacterium deserti ACCC 05744: Histidine metabolism
Organism: Sphingobacterium deserti ACCC 05744
14 reactions and 11 genes.
The model file names no subsystems; reactions are grouped by the subsystem or pathway that their identifiers have in BiGG, VMH, KEGG or MetaCyc, so a group may be only a fragment of its pathway.

1. Allantoate amidinohydrolase  reversible, EC 3.5.3.4
   Allantoate + H2O ⇌ (-)-Ureidoglycolate + Urea  (cytosol)
   Genes: WP_037497015.1

2. Formimidoylglutamase, EC 3.5.3.8
   H+ + H2O + N-Formimidoyl-L-glutamate → L-Glutamate + Formamide  (cytosol)
   Genes: WP_037498704.1

3. Histidinol-phosphate transaminase, EC 2.6.1.9
   L-Glutamate + 3-(Imidazol-4-yl)-2-oxopropyl phosphate → 2-Oxoglutarate + L-Histidinol phosphate  (cytosol)
   Genes: WP_037496101.1

4. Histidinol-phosphatase, EC 3.1.3.15
   H2O + L-Histidinol phosphate → L-Histidinol + Phosphate  (cytosol)
   Genes: WP_037496099.1

5. Histidinol dehydrogenase, EC 1.1.1.23
   H2O + L-Histidinol + 2 NAD+ → 3 H+ + L-Histidine + 2 NADH  (cytosol)
   Genes: WP_037501383.1

6. Histidase r, EC 4.3.1.3
   L-Histidine → Ammonium + Urocanate  (cytosol)
   Genes: WP_037496983.1

7. Urocanase, EC 4.2.1.49
   H2O + Urocanate → 4-Imidazolone-5-propanoate  (cytosol)

8. Phosphoribosylpyrophosphate synthetase, EC 2.7.6.1
   ATP + Alpha-D-Ribose 5-phosphate ⇌ AMP + H+ + 5-Phospho-alpha-D-ribose 1-diphosphate  (cytosol)
   Genes: WP_037499365.1

9. ATP phosphoribosyltransferase, EC 2.4.2.17
   ATP + 5-Phospho-alpha-D-ribose 1-diphosphate → Diphosphate + 1-(5-Phosphoribosyl)-ATP  (cytosol)
   Genes: WP_037501386.1

10. Phosphoribosyl-ATP pyrophosphatase, EC 3.6.1.31
   H2O + 1-(5-Phosphoribosyl)-ATP → H+ + Diphosphate + 1-(5-Phosphoribosyl)-AMP  (cytosol)
   Genes: WP_037496089.1 or WP_037501383.1

11. Phosphoribosyl-AMP cyclohydrolase, EC 3.5.4.19
   H2O + 1-(5-Phosphoribosyl)-AMP → 1-(5-Phosphoribosyl)-5-[(5-phosphoribosylamino)methylideneamino]imidazole-4-carboxamide  (cytosol)
   Genes: WP_037496089.1 or WP_037501383.1

12. 1-(5-phosphoribosyl)-5-[(5-phosphoribosylamino)methylideneamino)imidazole-4-carboxamide isomerase, EC 5.3.1.16
   1-(5-Phosphoribosyl)-5-[(5-phosphoribosylamino)methylideneamino]imidazole-4-carboxamide ⇌ 5-[(5-phospho-1-deoxyribulos-1-ylamino)methylideneamino]-1-(5-phosphoribosyl)imidazole-4-carboxamide  (cytosol)
   Genes: WP_037496094.1

13. Imidazole-glycerol-3-phosphate synthase, EC 4.1.3.-
   L-Glutamine + 5-[(5-phospho-1-deoxyribulos-1-ylamino)methylideneamino]-1-(5-phosphoribosyl)imidazole-4-carboxamide → 5-Amino-1-(5-Phospho-D-ribosyl)imidazole-4-carboxamide + D-erythro-1-(Imidazol-4-yl)glycerol 3-phosphate + L-Glutamate + H+  (cytosol)
   Genes: WP_037496092.1

14. Imidazoleglycerol-phosphate dehydratase, EC 4.2.1.19
   D-erythro-1-(Imidazol-4-yl)glycerol 3-phosphate → H2O + 3-(Imidazol-4-yl)-2-oxopropyl phosphate  (cytosol)
   Genes: WP_037496099.1

Genes: WP_037497015.1, WP_037501386.1, WP_037498704.1, WP_037496983.1, WP_037501383.1, WP_037496099.1, WP_037496101.1, WP_037496092.1, WP_037496089.1, WP_037496094.1, WP_037499365.1